A KEGG organism pathway
Organism: Elusimicrobium minutum (Prokaryotes > Bacteria > Elusimicrobiota > Elusimicrobium)
Genes are placed on KEGG's reference pathway by orthology. The organism may not use every step.

Reaction sequence 1 (genes listed for only part of it)
Step 1: D-Glucose 1-phosphate => UDP-glucose. Reaction R00289. No gene is listed for this step.
Step 2: UDP-glucose => Amylose. Reaction R00292. No gene is listed for this step.
Step 3: From the substrate of step 1: D-Glucose 1-phosphate => ADP-glucose. ATP + D-Glucose 1-phosphate <=> Diphosphate + ADP-glucose (R00948, EC 2.7.7.27). Catalysed by glucose-1-phosphate adenylyltransferase: Emin_0063.
Step 4: ADP-glucose => Amylose. ADP-glucose + Amylose <=> ADP + Amylose (R02421, EC 2.4.1.21). Catalysed by starch synthase: Emin_1221.
Step 5: Amylose <=> Starch (R02110, EC 2.4.1.18). Catalysed by 1,4-alpha-glucan branching enzyme: Emin_0047.

Reaction sequence 2
Step 1: Starch => D-Glucose 1-phosphate. Starch + Orthophosphate <=> Amylose + D-Glucose 1-phosphate (R02111, EC 2.4.1.1). Catalysed by glycogen phosphorylase: Emin_0273; 4-alpha-glucanotransferase: Emin_0386.
Step 2: D-Glucose 1-phosphate <=> D-Glucose 6-phosphate (R08639, EC 5.4.2.2). Catalysed by phosphoglucomutase: Emin_1269.

Further reactions
* D-Glucose => D-Glucose 6-phosphate. ATP + D-Glucose <=> ADP + D-Glucose 6-phosphate (R00299, EC 2.7.1.2). Catalysed by glucokinase: Emin_0160.
* D-Glucose + ADP-glucose => alpha,alpha-Trehalose. ADP-glucose + D-Glucose <=> alpha,alpha-Trehalose + ADP (R08946, EC 2.4.1.245). Catalysed by trehalose synthase: Emin_1550.
* D-Glucose + UDP-glucose => alpha,alpha-Trehalose. UDP-glucose + D-Glucose <=> alpha,alpha-Trehalose + UDP (R11306, EC 2.4.1.245). Catalysed by trehalose synthase: Emin_1550.
* D-Glucose 6-phosphate <=> D-Fructose 6-phosphate (R00771, EC 5.3.1.9). Catalysed by glucose-6-phosphate isomerase: Emin_1116.
* Cellobiose => D-Glucose. Cellobiose + H2O <=> 2 D-Glucose (R00306, EC 3.2.1.21). Catalysed by beta-glucosidase: Emin_1531.
* Cellodextrin => Cellobiose + D-Glucose. Cellodextrin + (n-2) H2O <=> (n-2) D-Glucose + Cellobiose (R02887, EC 3.2.1.21). Catalysed by beta-glucosidase: Emin_1531.
* Maltose => D-Glucose + Amylose. Amylose + n D-Glucose <=> n Maltose (R05196, EC 2.4.1.25). Catalysed by 4-alpha-glucanotransferase: Emin_0386.
* D-Fructose => D-Fructose 6-phosphate. ATP + D-Fructose <=> ADP + D-Fructose 6-phosphate (R00760, EC 2.7.1.4). Catalysed by fructokinase: Emin_0367.
* Sucrose => Sucrose 6-phosphate. Sucrose + Protein N(pi)-phospho-L-histidine <=> Sucrose 6-phosphate + Protein histidine (R00811, EC 2.7.1.211). Catalysed by sucrose PTS system EIIBCA or EIIBC component: Emin_1067.
* beta-D-Glucoside => D-Glucose. beta-D-Glucoside + H2O <=> D-Glucose + ROH (R03527, EC 3.2.1.21). Catalysed by beta-glucosidase: Emin_1531.

This pathway is Starch and sucrose metabolism - Elusimicrobium minutum.
KEGG pathway emi00500
Class: Metabolism > Carbohydrate metabolism

Modules complete in this genome
* Glycogen biosynthesis, glucose-1P => glycogen/starch (M00854)
